# Carbohydrate metabolism > starch metabolism > degradation > hydrolysis and phosphorolysis > plastidial glucanotransferase (DPE1)

Organism: Zea mays
Source: MapMan bin assignment (MapMan store resource 537)

Genes assigned to this bin (1):
- LOC100381522 (uncharacterized LOC100381522)

Identifier: 3.2.3.3.3
Parent bin: Carbohydrate metabolism > starch metabolism > degradation > hydrolysis and phosphorolysis
